KBase model GCF_000767275.2: Pyruvate metabolism
Organism: Fervidobacterium islandicum
6 reactions and 7 genes.
The model file names no subsystems; reactions are grouped by the subsystem or pathway that their identifiers have in BiGG, VMH, KEGG or MetaCyc, so a group may be only a fragment of its pathway.

reaction | equation | compartment | EC | gene rule | PMID
rxn00162_c0: oxaloacetate carboxy-lyase (pyruvate-forming) | Oxaloacetate + H+ -> CO2 + Pyruvate | cytosol | 1.1.1.38, 1.1.1.40, 4.1.1.112 | NA23_RS08095 and NA23_RS08260 | -
rxn00145_c0: (S)-Lactate:ferricytochrome-c 2-oxidoreductase | 2 Cytochrome c3+ + L-Lactate <-> Pyruvate + 2 H+ + 2 Cytochrome c2+ | cytosol | 1.1.2.3 | NA23_RS07170 | -
rxn00151_c0: ATP:pyruvate,phosphate phosphotransferase | ATP + Phosphate + Pyruvate <-> PPi + AMP + Phosphoenolpyruvate + 2 H+ | cytosol | 2.7.9.1 | NA23_RS04320 | -
rxn00161_c0: (S)-Malate:NADP+ oxidoreductase(oxaloacetate-decarboxylating) | NADP + L-Malate <-> NADPH + CO2 + Pyruvate | cytosol | 1.1.1.40 | NA23_RS02925 | -
rxn00227_c0: Acetyl phosphate phosphohydrolase | H2O + Acetylphosphate -> Phosphate + Acetate + H+ | cytosol | 3.6.1.7 | NA23_RS08225 | -
rxn01274_c0: (R)-S-Lactoylglutathione hydrolase | H2O + (R)-S-Lactoylglutathione -> GSH + H+ + D-Lactate | cytosol | 3.1.2.6 | NA23_RS03270 | -

Genes: NA23_RS08095, NA23_RS08260, NA23_RS07170, NA23_RS04320, NA23_RS08225, NA23_RS02925, NA23_RS03270